5-phospho-alpha-D-ribose 1-diphosphate biosynthesis in Streptococcus constellatus subsp. pharyngis SK1060 = CCUG 46377

Class: Metabolic intermediate biosynthesis. Proteins placed by automatic annotation (unreviewed entries).

Sub-pathway: 5-phospho-alpha-D-ribose 1-diphosphate from D-ribose 5-phosphate (route I)
Step 1 of 1: ribose-phosphate diphosphokinase (EC 2.7.6.1). Genes: prs (ANG5_1804, U2XYM9), prs (ANG5_0097, U2ZE10)
  D-ribose 5-phosphate + ATP = 5-phospho-alpha-D-ribose 1-diphosphate + AMP + H(+) [RHEA:15609]
